Pathway: Ribosome - Entomomonas moraniae
KEGG pathway emo03010
Organism: Entomomonas moraniae (Prokaryotes > Bacteria > other Gammaproteobacteria > Entomomonas)
Projected from a reference pathway through KEGG orthologs, so not all of it need apply to this organism.
Class: Genetic Information Processing > Translation

[Genes]
  DM558_09645: 16S ribosomal RNA [K01977]
  DM558_10455: 16S ribosomal RNA [K01977]
  DM558_11250: 16S ribosomal RNA [K01977]
  DM558_11700: 16S ribosomal RNA [K01977]
  DM558_09630: 23S ribosomal RNA [K01980]
  DM558_10440: 23S ribosomal RNA [K01980]
  DM558_11235: 23S ribosomal RNA [K01980]
  DM558_11685: 23S ribosomal RNA [K01980]
  rrf (DM558_09625): 5S ribosomal RNA [K01985]
  rrf (DM558_10435): 5S ribosomal RNA [K01985]
  rrf (DM558_11230): 5S ribosomal RNA [K01985]
  rrf (DM558_11680): 5S ribosomal RNA [K01985]
  DM558_04850: 30S ribosomal protein S1 [K02945]
  rpsB (DM558_13355): 30S ribosomal protein S2 [K02967]
  DM558_13590: 30S ribosomal protein S3 [K02982]
  DM558_13680: 30S ribosomal protein S4 [K02986]
  DM558_13645: 30S ribosomal protein S5 [K02988]
  DM558_09675: 30S ribosomal protein S6 [K02990]
  DM558_14290: 30S ribosomal protein S7 [K02992]
  DM558_13630: 30S ribosomal protein S8 [K02994]
  DM558_15540: 30S ribosomal protein S9 [K02996]
  DM558_13555: 30S ribosomal protein S10 [K02946]
  DM558_13675: 30S ribosomal protein S11 [K02948]
  DM558_14285: 30S ribosomal protein S12 [K02950]
  DM558_13670: 30S ribosomal protein S13 [K02952]
  DM558_13625: 30S ribosomal protein S14 [K02954]
  DM558_02320: 30S ribosomal protein S15 [K02956]
  DM558_14765: 30S ribosomal protein S16 [K02959]
  DM558_13605: 30S ribosomal protein S17 [K02961]
  rpsR (DM558_09670): 30S ribosomal protein S18 [K02963]
  DM558_13580: 30S ribosomal protein S19 [K02965]
  DM558_11500: 30S ribosomal protein S20 [K02968]
  DM558_07070: 30S ribosomal protein S21 [K02970]
  DM558_14260: 50S ribosomal protein L1 [K02863]
  DM558_13575: 50S ribosomal protein L2 [K02886]
  DM558_13560: 50S ribosomal protein L3 [K02906]
  DM558_13565: 50S ribosomal protein L4 [K02926]
  DM558_13620: 50S ribosomal protein L5 [K02931]
  DM558_13635: 50S ribosomal protein L6 [K02933]
  DM558_09665: 50S ribosomal protein L9 [K02939]
  DM558_14265: 50S ribosomal protein L10 [K02864]
  rplK (DM558_14255): 50S ribosomal protein L11 [K02867]
  DM558_14270: 50S ribosomal protein L7/L12 [K02935]
  DM558_15545: 50S ribosomal protein L13 [K02871]
  DM558_13610: 50S ribosomal protein L14 [K02874]
  DM558_13655: 50S ribosomal protein L15 [K02876]
  DM558_13595: 50S ribosomal protein L16 [K02878]
  rplQ (DM558_13690): 50S ribosomal protein L17 [K02879]
  DM558_13640: 50S ribosomal protein L18 [K02881]
  DM558_14780: 50S ribosomal protein L19 [K02884]
  DM558_05800: 50S ribosomal protein L20 [K02887]
  rplU (DM558_13540): 50S ribosomal protein L21 [K02888]
  DM558_13585: 50S ribosomal protein L22 [K02890]
  DM558_13570: 50S ribosomal protein L23 [K02892]
  DM558_13615: 50S ribosomal protein L24 [K02895]
  DM558_12960: 50S ribosomal protein L25/general stress protein Ctc [K02897]
  DM558_13535: 50S ribosomal protein L27 [K02899]
  DM558_08530: 50S ribosomal protein L28 [K02902]
  DM558_13600: 50S ribosomal protein L29 [K02904]
  DM558_13650: 50S ribosomal protein L30 [K02907]
  DM558_07445: 50S ribosomal protein L31 [K02909]
  DM558_06975: 50S ribosomal protein L32 [K02911]
  rpmG (DM558_08535): 50S ribosomal protein L33 [K02913]
  DM558_12465: 50S ribosomal protein L34 [K02914]
  DM558_05805: 50S ribosomal protein L35 [K02916]
  DM558_13665: 50S ribosomal protein L36 [K02919]
